A KEGG organism pathway
Organism: Pseudonocardia sp. EC080619-01 (Prokaryotes > Bacteria > Actinomycetota > Pseudonocardia)
The steps and any description are KEGG's general ones. This genome's genes are matched to them by orthology.

## Reactions
- O-Phospho-L-serine => N-[(2S)-2-Amino-2-carboxyethyl]-L-glutamate. O-Phospho-L-serine + L-Glutamate <=> N-[(2S)-2-Amino-2-carboxyethyl]-L-glutamate + Orthophosphate (R11705, EC 2.5.1.140). Catalysed by N-(2-amino-2-carboxyethyl)-L-glutamate synthase: AD017_16240, AD017_23750, AD017_29455.
- 2-[(L-Alanin-3-ylcarbamoyl)methyl]-2-hydroxybutanedioate => 2-[(2-Aminoethylcarbamoyl)methyl]-2-hydroxybutanedioate. 2-[(L-Alanin-3-ylcarbamoyl)methyl]-2-hydroxybutanedioate <=> 2-[(2-Aminoethylcarbamoyl)methyl]-2-hydroxybutanedioate + CO2 (R12309, EC 4.1.1.117). Catalysed by 2-[(L-alanin-3-ylcarbamoyl)methyl]-2-hydroxybutanedioate decarboxylase: AD017_29425.
- 2-[(2-Aminoethylcarbamoyl)methyl]-2-hydroxybutanedioate => 2-[(L-Alanin-3-ylcarbamoyl)methyl]-3-(2-aminoethylcarbamoyl)-2-hydroxypropanoate. ATP + 2-[(2-Aminoethylcarbamoyl)methyl]-2-hydroxybutanedioate + L-2,3-Diaminopropanoate <=> AMP + Diphosphate + 2-[(L-Alanin-3-ylcarbamoyl)methyl]-3-(2-aminoethylcarbamoyl)-2-hydroxypropanoate (R12311, EC 6.3.2.55). Catalysed by 2-[(L-alanin-3-ylcarbamoyl)methyl]-3-(2-aminoethylcarbamoyl)-2-hydroxypropanoate/diaminobutyryl-citryl-ethanolamine synthase: AD017_29435.
- Links L-Aspartate 4-semialdehyde and L-2,4-Diaminobutanoate. L-Glutamate + L-Aspartate 4-semialdehyde <=> 2-Oxoglutarate + L-2,4-Diaminobutanoate (R06977, EC 2.6.1.76). Catalysed by diaminobutyrate-2-oxoglutarate transaminase: AD017_15520.

The pathway described above: Biosynthesis of various siderophores - Pseudonocardia sp. EC080619-01
KEGG pathway pecq00975
Class: Metabolism > Biosynthesis of other secondary metabolites
